Phospholipid metabolism in Desulfonatronospira thiodismutans ASO3-1

Class: Lipid metabolism. Proteins placed by automatic annotation (unreviewed entries).

Member: acyl phosphate:glycerol-3-phosphate acyltransferase (EC 2.3.1.275). Genes: plsY (Dthio_PD0192, D6SU98)
  an acyl phosphate + sn-glycerol 3-phosphate = a 1-acyl-sn-glycero-3-phosphate + phosphate [RHEA:34075]
Member: phosphate acyltransferase (EC 2.3.1.274). Genes: plsX (Dthio_PD2489, D6SQR9)
  a fatty acyl-[ACP] + phosphate = an acyl phosphate + holo-[ACP] [RHEA:42292]
